CTP biosynthesis via salvage pathway in Aspergillus alliaceus

Class: Pyrimidine metabolism. Proteins placed by automatic annotation (unreviewed entries).

Sub-pathway: CTP from cytidine
Step 1 of 3: uridine/cytidine kinase (EC 2.7.1.48). Genes: URK1 (ETB97_010777, A0A8H6AFX9)
  uridine + ATP = UMP + ADP + H(+) [RHEA:16825]
  cytidine + ATP = CMP + ADP + H(+) [RHEA:24674]
